Biosynthesis of various plant secondary metabolites - Bartonella harrusi
KEGG pathway bhar00999
Organism: Bartonella harrusi (Prokaryotes > Bacteria > Alphaproteobacteria > Bartonella)
The steps and any description are KEGG's general ones. This genome's genes are matched to them by orthology.
Only part of this genome's gene assignments is listed here.
Class: Metabolism > Biosynthesis of other secondary metabolites

[Reactions]
  L-Methionine => S-Adenosyl-L-methionine. Orthophosphate + Diphosphate + S-Adenosyl-L-methionine <=> ATP + L-Methionine + H2O (R00177, EC 2.5.1.6). Catalysed by S-adenosylmethionine synthetase: metK (NMK50_00725).
